Organism: Roseivivax sediminis. Proteins placed by automatic annotation (unreviewed entries).

Member: 3-deoxy-8-phosphooctulonate synthase (EC 2.5.1.55). Genes: kdsA (SAMN04515678_11190, A0A1I2BKR8), kdsA (SAMN04515678_114107, A0A1I2CVU8)
  D-arabinose 5-phosphate + phosphoenolpyruvate + H2O = 3-deoxy-alpha-D-manno-2-octulosonate-8-phosphate + phosphate [RHEA:14053]

Pathway: lipopolysaccharide biosynthesis (bacterial outer membrane biogenesis) in Roseivivax sediminis.
